Caffeine metabolism - Zonotrichia leucophrys gambelii (white-crowned sparrow)
KEGG pathway zle00232
Organism: Zonotrichia leucophrys gambelii (white-crowned sparrow) (Eukaryotes > Animals > Birds > Passeriformes)
The steps and any description are KEGG's general ones. This genome's genes are matched to them by orthology.
Only part of this genome's gene assignments is listed here.
Class: Metabolism > Biosynthesis of other secondary metabolites

Reactions:
* 1-Methylxanthine => 1-Methyluric acid. 1-Methylxanthine + H2O + Oxygen <=> 1-Methyluric acid + Hydrogen peroxide (R07942, EC 1.17.3.2). Catalysed by xanthine dehydrogenase/oxidase: XDH (135446076).
* 1,7-Dimethylxanthine => 1,7-Dimethyluric acid. 1,7-Dimethylxanthine + Oxygen + H2O <=> 1,7-Dimethyluric acid + Hydrogen peroxide (R07977, EC 1.17.3.2). Catalysed by xanthine dehydrogenase/oxidase: XDH.
* Theobromine => 3,7-Dimethyluric acid. Theobromine + H2O + Oxygen <=> 3,7-Dimethyluric acid + Hydrogen peroxide (R07978, EC 1.17.3.2). Catalysed by xanthine dehydrogenase/oxidase: XDH.
* 7-Methylxanthine => 7-Methyluric acid. 7-Methylxanthine + Oxygen + H2O <=> 7-Methyluric acid + Hydrogen peroxide (R07979, EC 1.17.3.2). Catalysed by xanthine dehydrogenase/oxidase: XDH.
